L-rhamnose metabolism in Caballeronia temeraria

Class: Carbohydrate metabolism. Proteins placed by automatic annotation (unreviewed entries).

Member: L-rhamnose mutarotase (EC 5.1.3.32). Genes: rhaM (AWB76_04589, A0A158BRT0)
  alpha-L-rhamnose = beta-L-rhamnose [RHEA:25584]
